Organism: Brachypodium stacei
Source: PlantRegMap
Method: promoter motif matches that lie in conserved elements or pass the FunTFBS conservation filter

Targets with a functional binding site (FunTFBS) (246):
Brast01G006900 Brast01G040900 Brast01G043200 Brast01G063600 Brast01G064100 Brast01G068500 Brast01G130900 Brast01G131900 Brast01G133600 Brast01G143700 Brast01G156800 Brast01G206600 Brast01G222200 Brast01G228200 Brast01G228600 Brast01G234900 Brast01G239200 Brast01G281700 Brast01G285500 Brast01G292800 Brast01G292900 Brast01G310300 Brast01G314600 Brast01G330000 Brast01G348800
Brast01G351300 Brast01G355900 Brast01G356600 Brast01G361100 Brast01G367200 Brast01G373900 Brast01G374000 Brast01G398700 Brast01G408700 Brast01G411500 Brast01G411600 Brast01G414500 Brast02G010500 Brast02G032400 Brast02G055500 Brast02G091400 Brast02G095400 Brast02G100500 Brast02G115600 Brast02G122900 Brast02G149300 Brast02G161400 Brast02G164600 Brast02G201800 Brast02G203000
Brast02G219400 Brast02G221600 Brast02G228200 Brast02G245800 Brast02G266600 Brast02G268900 Brast02G293500 Brast02G303600 Brast02G313000 Brast02G318400 Brast02G330500 Brast02G347700 Brast02G352000 Brast02G376400 Brast02G395400 Brast03G023400 Brast03G024600 Brast03G031100 Brast03G047200 Brast03G054500 Brast03G074100 Brast03G091800 Brast03G096600 Brast03G104900 Brast03G128000
Brast03G144900 Brast03G153800 Brast03G156300 Brast03G157300 Brast03G172400 Brast03G174200 Brast03G184400 Brast03G194900 Brast03G199300 Brast03G282300 Brast03G285300 Brast03G305600 Brast04G000900 Brast04G025100 Brast04G054100 Brast04G059000 Brast04G059400 Brast04G061400 Brast04G066600 Brast04G068600 Brast04G086500 Brast04G100000 Brast04G103300 Brast04G108900 Brast04G109000
Brast04G127500 Brast04G128000 Brast04G128100 Brast04G141200 Brast04G141300 Brast04G164200 Brast04G169900 Brast04G170100 Brast04G187500 Brast04G208500 Brast04G241100 Brast04G247400 Brast04G251600 Brast04G261200 Brast04G265900 Brast04G269400 Brast04G276000 Brast04G282900 Brast04G286200 Brast04G301500 Brast04G322000 Brast04G333900 Brast05G000900 Brast05G001300 Brast05G004400
Brast05G023400 Brast05G023500 Brast05G025100 Brast05G040300 Brast05G066100 Brast05G067300 Brast05G078200 Brast05G088600 Brast05G089700 Brast05G090400 Brast05G103600 Brast05G143100 Brast05G160900 Brast05G198000 Brast05G224000 Brast05G232600 Brast05G253300 Brast05G263700 Brast05G289900 Brast05G295500 Brast06G004300 Brast06G007500 Brast06G056300 Brast06G075500 Brast06G078500
Brast06G083600 Brast06G083700 Brast06G099000 Brast06G108400 Brast06G117100 Brast06G119300 Brast06G123100 Brast06G123200 Brast06G128300 Brast06G130600 Brast06G149200 Brast06G153900 Brast06G166100 Brast06G175800 Brast06G178900 Brast06G198200 Brast06G217600 Brast06G245100 Brast07G033000 Brast07G036000 Brast07G058800 Brast07G058900 Brast07G088700 Brast07G088800 Brast07G091900
Brast07G092000 Brast07G097600 Brast07G126700 Brast07G141400 Brast07G163200 Brast07G165100 Brast07G169200 Brast07G173200 Brast07G187900 Brast07G195100 Brast07G224800 Brast07G242500 Brast08G006500 Brast08G017400 Brast08G027200 Brast08G051000 Brast08G051100 Brast08G052000 Brast08G054300 Brast08G059500 Brast08G063700 Brast08G110600 Brast08G124300 Brast08G158600 Brast08G179800
Brast08G188400 Brast08G206200 Brast08G228300 Brast08G236000 Brast09G016400 Brast09G016500 Brast09G019100 Brast09G031100 Brast09G035600 Brast09G052200 Brast09G054800 Brast09G089300 Brast09G099300 Brast09G110000 Brast09G113900 Brast09G115400 Brast09G121800 Brast09G150600 Brast09G155100 Brast09G156800 Brast09G177500 Brast09G205400 Brast09G208900 Brast09G216000 Brast09G239600
Brast09G240000 Brast09G253300 Brast09G255700 Brast09G258700 Brast10G026600 Brast10G026700 Brast10G027100 Brast10G046400 Brast10G086200 Brast10G109400 Brast10G131600 Brast10G134400 Brast10G137200 Brast10G138700 Brast10G140300 Brast10G147200 Brast10G157000 Brast10G158700 Brast10G177900 Brast10G188400 Brast10G188600

Targets with a motif in a conserved element (1204):
Brast01G004800, Brast01G007000, Brast01G013700, Brast01G014900, Brast01G015700, Brast01G016700, Brast01G016800, Brast01G019900, Brast01G021100, Brast01G022600, Brast01G026400, Brast01G027100, Brast01G028900, Brast01G029100, Brast01G029400, Brast01G029500, Brast01G033900, Brast01G034200, Brast01G034900, Brast01G041800, Brast01G043000, Brast01G043600, Brast01G044800, Brast01G045200, Brast01G046000,
Brast01G046500, Brast01G046900, Brast01G047700, Brast01G047800, Brast01G048400, Brast01G048700, Brast01G049200, Brast01G049500, Brast01G050400, Brast01G051200, Brast01G052500, Brast01G052600, Brast01G056200, Brast01G056300, Brast01G057700, Brast01G059100, Brast01G059600, Brast01G060300, Brast01G060400, Brast01G061800, Brast01G062100, Brast01G063400, Brast01G064500, Brast01G066500, Brast01G067500,
Brast01G069000, Brast01G071400, Brast01G071800, Brast01G072600, Brast01G074500, Brast01G075800, Brast01G076600, Brast01G077500, Brast01G080500, Brast01G080700, Brast01G082100, Brast01G084300, Brast01G084800, Brast01G089200, Brast01G090200, Brast01G093000, Brast01G096000, Brast01G096200, Brast01G098000, Brast01G098900, Brast01G099100, Brast01G100400, Brast01G101000, Brast01G101200, Brast01G103000,
Brast01G105800, Brast01G106900, Brast01G107000, Brast01G111200, Brast01G112000, Brast01G112100, Brast01G113500, Brast01G114500, Brast01G115200, Brast01G118100, Brast01G118800, Brast01G120500, Brast01G122000, Brast01G124200, Brast01G128400, Brast01G130100, Brast01G131400, Brast01G131800, Brast01G133200, Brast01G134300, Brast01G137900, Brast01G138100, Brast01G139300, Brast01G143400, Brast01G145800,
Brast01G146900, Brast01G149000, Brast01G150000, Brast01G150600, Brast01G150800, Brast01G151800, Brast01G153500, Brast01G154000, Brast01G156400, Brast01G164200, Brast01G166600, Brast01G166800, Brast01G168200, Brast01G171500, Brast01G172000, Brast01G173000, Brast01G173400, Brast01G175100, Brast01G176000, Brast01G177500, Brast01G178300, Brast01G178600, Brast01G179100, Brast01G179400, Brast01G179900,
Brast01G180000, Brast01G182000, Brast01G183000, Brast01G183400, Brast01G184200, Brast01G184500, Brast01G184800, Brast01G185100, Brast01G189900, Brast01G192300, Brast01G193600, Brast01G198000, Brast01G198200, Brast01G200600, Brast01G201100, Brast01G202500, Brast01G203700, Brast01G203900, Brast01G206100, Brast01G207500, Brast01G207600, Brast01G210800, Brast01G212200, Brast01G212500, Brast01G214200,
Brast01G214300, Brast01G216000, Brast01G218900, Brast01G219300, Brast01G224400, Brast01G227200, Brast01G228400, Brast01G229300, Brast01G230000, Brast01G231300, Brast01G232500, Brast01G233800, Brast01G235600, Brast01G240700, Brast01G244300, Brast01G246200, Brast01G246300, Brast01G250800, Brast01G251500, Brast01G251600, Brast01G252300, Brast01G253600, Brast01G257700, Brast01G257900, Brast01G259000,
Brast01G259500, Brast01G262600, Brast01G269100, Brast01G269200, Brast01G276500, Brast01G280300, Brast01G284600, Brast01G285000, Brast01G289800, Brast01G295700, Brast01G298500, Brast01G300800, Brast01G301900, Brast01G302300, Brast01G302400, Brast01G303200, Brast01G304300, Brast01G305100, Brast01G305200, Brast01G305800, Brast01G306500, Brast01G307900, Brast01G308100, Brast01G308600, Brast01G309700,
Brast01G309800, Brast01G310400, Brast01G314800, Brast01G315900, Brast01G316000, Brast01G316400, Brast01G316900, Brast01G317200, Brast01G319000, Brast01G320500, Brast01G321400, Brast01G321900, Brast01G323500, Brast01G323600, Brast01G325300, Brast01G325800, Brast01G326100, Brast01G327900, Brast01G329200, Brast01G333400, Brast01G333600, Brast01G337500, Brast01G341400, Brast01G341500, Brast01G341600,
Brast01G341900, Brast01G342000, Brast01G342500, Brast01G342600, Brast01G343400, Brast01G344000, Brast01G344700, Brast01G348400, Brast01G352700, Brast01G353600, Brast01G354500, Brast01G355000, Brast01G355100, Brast01G355200, Brast01G357100, Brast01G358000, Brast01G359000, Brast01G360000, Brast01G360800, Brast01G364200, Brast01G366000, Brast01G368400, Brast01G368500, Brast01G369100, Brast01G369300,
Brast01G369400, Brast01G370700, Brast01G371800, Brast01G372700, Brast01G373300, Brast01G374600, Brast01G374700, Brast01G387500, Brast01G387600, Brast01G388000, Brast01G396800, Brast01G397400, Brast01G399100, Brast01G400800, Brast01G401600, Brast01G402500, Brast01G403500, Brast01G403700, Brast01G406000, Brast01G406200, Brast01G412500, Brast02G001500, Brast02G002300, Brast02G002400, Brast02G010200,
Brast02G016700, Brast02G018500, Brast02G021500, Brast02G022200, Brast02G022500, Brast02G022700, Brast02G022900, Brast02G023700, Brast02G025400, Brast02G029800, Brast02G031200, Brast02G032600, Brast02G033000, Brast02G034200, Brast02G035200, Brast02G038100, Brast02G038200, Brast02G038400, Brast02G040700, Brast02G040800, Brast02G042700, Brast02G046600, Brast02G051300, Brast02G053900, Brast02G056900,
Brast02G057300, Brast02G058400, Brast02G061700, Brast02G065200, Brast02G073200, Brast02G074400, Brast02G076600, Brast02G078400, Brast02G078800, Brast02G080800, Brast02G082300, Brast02G082400, Brast02G082700, Brast02G086000, Brast02G088000, Brast02G088300, Brast02G092500, Brast02G093500, Brast02G093700, Brast02G096200, Brast02G097000, Brast02G101100, Brast02G104300, Brast02G106400, Brast02G107800,
Brast02G109500, Brast02G111200, Brast02G113400, Brast02G113600, Brast02G115000, Brast02G118800, Brast02G119400, Brast02G120000, Brast02G122500, Brast02G123200, Brast02G126300, Brast02G126400, Brast02G128000, Brast02G128300, Brast02G129000, Brast02G131100, Brast02G131500, Brast02G132400, Brast02G133400, Brast02G134400, Brast02G134600, Brast02G136700, Brast02G142100, Brast02G142200, Brast02G144100,
Brast02G146500, Brast02G147000, Brast02G148000, Brast02G149400, Brast02G150400, Brast02G150500, Brast02G151600, Brast02G152000, Brast02G152800, Brast02G157300, Brast02G158100, Brast02G160100, Brast02G161000, Brast02G162900, Brast02G163000, Brast02G164500, Brast02G164900, Brast02G167200, Brast02G168000, Brast02G177100, Brast02G177400, Brast02G177700, Brast02G182100, Brast02G182900, Brast02G183000,
Brast02G183400, Brast02G183800, Brast02G183900, Brast02G198600, Brast02G204800, Brast02G213900, Brast02G215000, Brast02G223800, Brast02G227300, Brast02G235300, Brast02G240600, Brast02G242500, Brast02G242600, Brast02G242900, Brast02G243500, Brast02G245100, Brast02G252400, Brast02G254700, Brast02G256800, Brast02G257400, Brast02G259600, Brast02G260500, Brast02G269700, Brast02G274500, Brast02G281900,
Brast02G283300, Brast02G285300, Brast02G286900, Brast02G290100, Brast02G290200, Brast02G291800, Brast02G292100, Brast02G292400, Brast02G296800, Brast02G298300, Brast02G299800, Brast02G300200, Brast02G301200, Brast02G302500, Brast02G304000, Brast02G305500, Brast02G305800, Brast02G317700, Brast02G317800, Brast02G318900, Brast02G320200, Brast02G320800, Brast02G324200, Brast02G325500, Brast02G326700,
Brast02G333100, Brast02G333200, Brast02G333300, Brast02G337800, Brast02G345500, Brast02G348300, Brast02G359400, Brast02G364500, Brast02G364800, Brast02G368900, Brast02G375200, Brast02G379400, Brast02G381700, Brast02G386500, Brast02G386600, Brast02G388600, Brast02G388700, Brast02G389200, Brast02G392500, Brast03G003400, Brast03G017200, Brast03G019200, Brast03G019800, Brast03G020600, Brast03G021300,
Brast03G022200, Brast03G025600, Brast03G025700, Brast03G025800, Brast03G033400, Brast03G033500, Brast03G038500, Brast03G039800, Brast03G043500, Brast03G047700, Brast03G051700, Brast03G052700, Brast03G053200, Brast03G053300, Brast03G058200, Brast03G063400, Brast03G063800, Brast03G068500, Brast03G074400, Brast03G078000, Brast03G098700, Brast03G098800, Brast03G112800, Brast03G113300, Brast03G137400,
Brast03G137500, Brast03G138700, Brast03G141100, Brast03G141600, Brast03G145900, Brast03G152400, Brast03G155200, Brast03G161900, Brast03G162700, Brast03G165000, Brast03G165100, Brast03G168500, Brast03G168700, Brast03G169600, Brast03G175100, Brast03G176500, Brast03G177100, Brast03G188200, Brast03G188800, Brast03G190700, Brast03G196100, Brast03G197700, Brast03G198500, Brast03G200700, Brast03G201000,
Brast03G202500, Brast03G204100, Brast03G204600, Brast03G205000, Brast03G215000, Brast03G218700, Brast03G220400, Brast03G224000, Brast03G226000, Brast03G228000, Brast03G237100, Brast03G240500, Brast03G244200, Brast03G248700, Brast03G250500, Brast03G262400, Brast03G266800, Brast03G273000, Brast03G280100, Brast03G281200, Brast03G284900, Brast03G288900, Brast03G289900, Brast03G292500, Brast03G297000,
Brast03G306200, Brast03G307100, Brast03G307200, Brast03G308700, Brast04G007000, Brast04G007900, Brast04G008000, Brast04G008700, Brast04G009000, Brast04G009700, Brast04G012500, Brast04G013600, Brast04G014600, Brast04G017500, Brast04G017700, Brast04G017900, Brast04G018200, Brast04G019000, Brast04G020000, Brast04G021400, Brast04G023300, Brast04G024700, Brast04G026200, Brast04G027000, Brast04G027500,
Brast04G028900, Brast04G029200, Brast04G031700, Brast04G032300, Brast04G037400, Brast04G037600, Brast04G041600, Brast04G045700, Brast04G046600, Brast04G046900, Brast04G047300, Brast04G048100, Brast04G049600, Brast04G049900, Brast04G051500, Brast04G051600, Brast04G052500, Brast04G055100, Brast04G055700, Brast04G056700, Brast04G057600, Brast04G060900, Brast04G061000, Brast04G064100, Brast04G066000,
Brast04G066200, Brast04G066300, Brast04G067200, Brast04G067700, Brast04G068300, Brast04G068400, Brast04G068500, Brast04G070500, Brast04G070900, Brast04G076000, Brast04G076900, Brast04G078800, Brast04G082900, Brast04G083700, Brast04G084100, Brast04G084300, Brast04G084800, Brast04G085700, Brast04G086200, Brast04G087300, Brast04G088500, Brast04G088700, Brast04G090500, Brast04G091000, Brast04G092500,
Brast04G092800, Brast04G094300, Brast04G095000, Brast04G096200, Brast04G097200, Brast04G097400, Brast04G098000, Brast04G101000, Brast04G103500, Brast04G103900, Brast04G104100, Brast04G109300, Brast04G110000, Brast04G112800, Brast04G112900, Brast04G117000, Brast04G117600, Brast04G118400, Brast04G118900, Brast04G119100, Brast04G119300, Brast04G120900, Brast04G122600, Brast04G123800, Brast04G124400,
Brast04G125900, Brast04G129300, Brast04G136000, Brast04G145100, Brast04G145400, Brast04G150500, Brast04G154200, Brast04G160100, Brast04G160300, Brast04G161200, Brast04G162400, Brast04G163800, Brast04G164300, Brast04G164400, Brast04G166000, Brast04G166500, Brast04G171300, Brast04G175200, Brast04G175800, Brast04G178500, Brast04G179300, Brast04G179500, Brast04G181000, Brast04G181400, Brast04G181500,
Brast04G183700, Brast04G186900, Brast04G187000, Brast04G188600, Brast04G188800, Brast04G189800, Brast04G189900, Brast04G192000, Brast04G192500, Brast04G198800, Brast04G198900, Brast04G200000, Brast04G201700, Brast04G202500, Brast04G206400, Brast04G210200, Brast04G211100, Brast04G211200, Brast04G212800, Brast04G225000, Brast04G228100, Brast04G228900, Brast04G229300, Brast04G230500, Brast04G232300,
Brast04G234300, Brast04G235100, Brast04G242900, Brast04G244100, Brast04G249000, Brast04G249100, Brast04G250600, Brast04G263400, Brast04G265000, Brast04G266600, Brast04G269300, Brast04G270400, Brast04G274400, Brast04G275300, Brast04G276800, Brast04G282400, Brast04G285700, Brast04G286600, Brast04G286700, Brast04G289500, Brast04G289600, Brast04G289700, Brast04G295200, Brast04G296400, Brast04G299600,
Brast04G301900, Brast04G302100, Brast04G309000, Brast04G309700, Brast04G313000, Brast04G313100, Brast04G313900, Brast04G316300, Brast04G317700, Brast04G318400, Brast04G325400, Brast04G328200, Brast04G328500, Brast04G329400, Brast04G331500, Brast04G331600, Brast04G332900, Brast04G338300, Brast04G342600, Brast05G005400, Brast05G005500, Brast05G018400, Brast05G028700, Brast05G031000, Brast05G034500,
Brast05G040500, Brast05G046000, Brast05G058200, Brast05G061100, Brast05G061200, Brast05G063400, Brast05G073600, Brast05G074500, Brast05G080800, Brast05G080900, Brast05G084900, Brast05G085600, Brast05G089000, Brast05G091700, Brast05G095300, Brast05G102200, Brast05G103800, Brast05G107800, Brast05G108800, Brast05G110500, Brast05G110600, Brast05G111300, Brast05G113000, Brast05G113700, Brast05G116200,
Brast05G118400, Brast05G119800, Brast05G120200, Brast05G122300, Brast05G122400, Brast05G124300, Brast05G127200, Brast05G134200, Brast05G134600, Brast05G140000, Brast05G142800, Brast05G143300, Brast05G145100, Brast05G149900, Brast05G151800, Brast05G152000, Brast05G153500, Brast05G155100, Brast05G155300, Brast05G156800, Brast05G157100, Brast05G158000, Brast05G160300, Brast05G162800, Brast05G162900,
Brast05G163100, Brast05G164000, Brast05G164900, Brast05G165800, Brast05G165900, Brast05G168000, Brast05G168200, Brast05G169500, Brast05G169600, Brast05G169700, Brast05G169800, Brast05G171100, Brast05G172000, Brast05G175600, Brast05G177100, Brast05G177200, Brast05G180000, Brast05G181500, Brast05G182400, Brast05G182700, Brast05G184100, Brast05G184400, Brast05G184600, Brast05G189900, Brast05G190100,
Brast05G190700, Brast05G191300, Brast05G192000, Brast05G195400, Brast05G197400, Brast05G198700, Brast05G199200, Brast05G199300, Brast05G201600, Brast05G204500, Brast05G207600, Brast05G207900, Brast05G208200, Brast05G210600, Brast05G214300, Brast05G214900, Brast05G215000, Brast05G220900, Brast05G222400, Brast05G226600, Brast05G226700, Brast05G228500, Brast05G228600, Brast05G232400, Brast05G243300,
Brast05G243800, Brast05G249800, Brast05G256300, Brast05G257200, Brast05G263400, Brast05G263800, Brast05G269000, Brast05G270900, Brast05G271400, Brast05G274900, Brast05G280200, Brast05G287000, Brast05G288400, Brast05G296500, Brast06G003700, Brast06G004800, Brast06G012400, Brast06G016800, Brast06G020000, Brast06G020100, Brast06G023500, Brast06G029900, Brast06G031800, Brast06G035500, Brast06G038800,
Brast06G042700, Brast06G055500, Brast06G055600, Brast06G058800, Brast06G060600, Brast06G061500, Brast06G062800, Brast06G063300, Brast06G069100, Brast06G071200, Brast06G073500, Brast06G074500, Brast06G075100, Brast06G078700, Brast06G082900, Brast06G085100, Brast06G086700, Brast06G087000, Brast06G087300, Brast06G089400, Brast06G091000, Brast06G091500, Brast06G093600, Brast06G096100, Brast06G097700,
Brast06G104200, Brast06G112400, Brast06G113900, Brast06G114000, Brast06G115700, Brast06G121400, Brast06G122800, Brast06G124700, Brast06G125700, Brast06G129000, Brast06G129100, Brast06G137800, Brast06G139500, Brast06G143400, Brast06G143500, Brast06G148300, Brast06G156500, Brast06G175100, Brast06G177200, Brast06G180300, Brast06G182800, Brast06G183100, Brast06G183900, Brast06G186400, Brast06G188900,
Brast06G192900, Brast06G203800, Brast06G207300, Brast06G209600, Brast06G210900, Brast06G214100, Brast06G214500, Brast06G218900, Brast06G227200, Brast06G227300, Brast06G229400, Brast06G238700, Brast06G243800, Brast06G245600, Brast07G002900, Brast07G009500, Brast07G010000, Brast07G011300, Brast07G012100, Brast07G014000, Brast07G020100, Brast07G026400, Brast07G026600, Brast07G028800, Brast07G028900,
Brast07G030000, Brast07G030100, Brast07G031200, Brast07G033600, Brast07G040000, Brast07G042900, Brast07G043000, Brast07G044000, Brast07G047400, Brast07G048300, Brast07G048600, Brast07G048700, Brast07G050700, Brast07G054300, Brast07G054900, Brast07G056900, Brast07G070600, Brast07G073900, Brast07G074700, Brast07G078700, Brast07G084200, Brast07G085000, Brast07G089400, Brast07G102000, Brast07G103300,
Brast07G104200, Brast07G106400, Brast07G110300, Brast07G127200, Brast07G133300, Brast07G133800, Brast07G141000, Brast07G141500, Brast07G143500, Brast07G146400, Brast07G155100, Brast07G166900, Brast07G168300, Brast07G168900, Brast07G173900, Brast07G175500, Brast07G178600, Brast07G179800, Brast07G183500, Brast07G184300, Brast07G188600, Brast07G190300, Brast07G194000, Brast07G195000, Brast07G197500,
Brast07G201300, Brast07G202700, Brast07G206300, Brast07G208300, Brast07G208400, Brast07G210100, Brast07G210200, Brast07G210700, Brast07G211000, Brast07G214800, Brast07G215000, Brast07G217100, Brast07G217200, Brast07G217300, Brast07G221000, Brast07G225200, Brast07G237500, Brast07G237600, Brast07G239100, Brast07G240900, Brast07G244900, Brast07G245300, Brast07G245500, Brast07G245600, Brast08G011400,
Brast08G011600, Brast08G016000, Brast08G016900, Brast08G017500, Brast08G017600, Brast08G018900, Brast08G020600, Brast08G021100, Brast08G025200, Brast08G028800, Brast08G033000, Brast08G041100, Brast08G041400, Brast08G044500, Brast08G046500, Brast08G056700, Brast08G059000, Brast08G060000, Brast08G067100, Brast08G069100, Brast08G072800, Brast08G074000, Brast08G076300, Brast08G076700, Brast08G076900,
Brast08G078400, Brast08G078900, Brast08G081200, Brast08G081800, Brast08G081900, Brast08G083200, Brast08G086400, Brast08G093200, Brast08G095600, Brast08G098900, Brast08G100600, Brast08G100700, Brast08G103700, Brast08G104100, Brast08G106000, Brast08G114000, Brast08G114600, Brast08G115700, Brast08G118500, Brast08G119000, Brast08G120900, Brast08G121700, Brast08G121900, Brast08G122000, Brast08G122300,
Brast08G123000, Brast08G124600, Brast08G128100, Brast08G134800, Brast08G144000, Brast08G146200, Brast08G169000, Brast08G170400, Brast08G172000, Brast08G180300, Brast08G183100, Brast08G183500, Brast08G183600, Brast08G184100, Brast08G188500, Brast08G189700, Brast08G191000, Brast08G191600, Brast08G193500, Brast08G194000, Brast08G194700, Brast08G195100, Brast08G195700, Brast08G197000, Brast08G202100,
Brast08G205500, Brast08G207300, Brast08G209700, Brast08G211300, Brast08G216100, Brast08G217900, Brast08G223400, Brast09G001000, Brast09G003000, Brast09G012000, Brast09G017100, Brast09G026400, Brast09G030900, Brast09G035800, Brast09G039600, Brast09G040800, Brast09G048300, Brast09G048700, Brast09G055200, Brast09G057400, Brast09G062300, Brast09G063000, Brast09G070000, Brast09G073100, Brast09G076600,
Brast09G081400, Brast09G085700, Brast09G087300, Brast09G094000, Brast09G096300, Brast09G105500, Brast09G111900, Brast09G122800, Brast09G122900, Brast09G123600, Brast09G124000, Brast09G125900, Brast09G126500, Brast09G127900, Brast09G138600, Brast09G152200, Brast09G163800, Brast09G165500, Brast09G169900, Brast09G182800, Brast09G183000, Brast09G183100, Brast09G184000, Brast09G184100, Brast09G188500,
Brast09G189300, Brast09G191800, Brast09G195900, Brast09G203500, Brast09G212200, Brast09G218000, Brast09G218300, Brast09G228300, Brast09G237400, Brast09G238900, Brast09G240200, Brast09G240400, Brast09G241300, Brast09G242400, Brast09G242800, Brast09G243600, Brast09G244700, Brast09G244800, Brast09G247800, Brast09G255800, Brast09G259300, Brast09G267800, Brast10G008900, Brast10G011500, Brast10G013700,
Brast10G019700, Brast10G025700, Brast10G028600, Brast10G030600, Brast10G034900, Brast10G043200, Brast10G047800, Brast10G052800, Brast10G053100, Brast10G053200, Brast10G060800, Brast10G062900, Brast10G063200, Brast10G065700, Brast10G067900, Brast10G070300, Brast10G074200, Brast10G077900, Brast10G080000, Brast10G080900, Brast10G081400, Brast10G081600, Brast10G082300, Brast10G084200, Brast10G084600,
Brast10G084900, Brast10G085500, Brast10G086100, Brast10G086500, Brast10G093400, Brast10G095700, Brast10G104800, Brast10G115100, Brast10G117800, Brast10G120400, Brast10G120600, Brast10G127600, Brast10G131800, Brast10G137000, Brast10G138900, Brast10G139000, Brast10G140400, Brast10G140500, Brast10G148100, Brast10G153300, Brast10G154800, Brast10G155700, Brast10G171100, Brast10G175300, Brast10G179500,
Brast10G180000, Brast10G184500, Brast10G187500, Brast10G195300

Regulon: Brast02G291200 targets
